MapMan bin: Protein biosynthesis > ribosome biogenesis > large ribosomal subunit (LSU) > LSU processome > pre-60S ribosomal subunit nuclear assembly > assembly factor (NSA1)
Species: Trochodendron aralioides
Database: MapMan bin assignment (PLAZA 5.0)
Identifier: 17.1.2.2.1.3
Parent bin: Protein biosynthesis > ribosome biogenesis > large ribosomal subunit (LSU) > LSU processome > pre-60S ribosomal subunit nuclear assembly

Genes assigned to this bin (2):
- TAR625G0069
- TAR629G1275
